Glyoxylate and dicarboxylate metabolism - Mytilus californianus (California mussel)
KEGG pathway mcaf00630
Organism: Mytilus californianus (California mussel) (Eukaryotes > Animals > other Protostomes > Mollusks)
Derived from the reference map by orthology, which does not show that the pathway is active here.
Class: Metabolism > Carbohydrate metabolism

Propanoyl-CoA metabolism, propanoyl-CoA => succinyl-CoA (module M00741, complete in this genome)
Step 1: Propanoyl-CoA => (S)-Methylmalonyl-CoA. ATP + Propanoyl-CoA + HCO3- <=> ADP + Orthophosphate + (S)-Methylmalonyl-CoA (R01859, EC 6.4.1.3). Catalysed by propionyl-CoA carboxylase alpha subunit: 127738400; propionyl-CoA carboxylase beta subunit: 127738921.
Step 2: (S)-Methylmalonyl-CoA => (R)-Methylmalonyl-CoA. (R)-Methylmalonyl-CoA <=> (S)-Methylmalonyl-CoA (R02765, EC 5.1.99.1). Catalysed by methylmalonyl-CoA/ethylmalonyl-CoA epimerase: 127734573.
Step 3: (R)-Methylmalonyl-CoA <=> Succinyl-CoA (R00833, EC 5.4.99.2). Catalysed by methylmalonyl-CoA mutase: 127728380.

Photorespiration (module M00532, partly present)
Step 1: D-Ribulose 1,5-bisphosphate => 2-Phosphoglycolate + 3-Phospho-D-glycerate. Reaction R03140. No gene is listed for this step.
Step 2: 2-Phosphoglycolate => Glycolate. 2-Phosphoglycolate + H2O <=> Glycolate + Orthophosphate (R01334, EC 3.1.3.18). Catalysed by phosphoglycolate phosphatase: 127704666.
Step 3: Glycolate + Oxygen <=> Glyoxylate + Hydrogen peroxide. Reaction R00475. No gene is listed for this step.
Step 4: Hydrogen peroxide => Oxygen. 2 Hydrogen peroxide <=> Oxygen + 2 H2O (R00009, EC 1.11.1.6). Catalysed by catalase: 127724547.
Step 5: From the product of step 3: Glyoxylate + L-Glutamate => 2-Oxoglutarate + Glycine. Glycine + 2-Oxoglutarate <=> Glyoxylate + L-Glutamate (R00372, EC 2.6.1.44). Catalysed by alanine-glyoxylate transaminase / (R)-3-amino-2-methylpropionate-pyruvate transaminase: 127702387; alanine-glyoxylate transaminase / serine-glyoxylate transaminase / serine-pyruvate transaminase: 127720154.
  Alternative to step 5: Glyoxylate => Glycine. L-Alanine + Glyoxylate <=> Pyruvate + Glycine (R00369, EC 2.6.1.44). Catalysed by alanine-glyoxylate transaminase / (R)-3-amino-2-methylpropionate-pyruvate transaminase: 127702387; alanine-glyoxylate transaminase / serine-glyoxylate transaminase / serine-pyruvate transaminase: 127720154.
Step 6: Glycine => L-Serine. 5,10-Methylenetetrahydrofolate + Glycine + H2O <=> Tetrahydrofolate + L-Serine (R00945, EC 2.1.2.1). Catalysed by glycine hydroxymethyltransferase: 127708574, 127728207.
Step 7: L-Serine + Glyoxylate <=> Hydroxypyruvate + Glycine (R00588, EC 2.6.1.45). Catalysed by alanine-glyoxylate transaminase / serine-glyoxylate transaminase / serine-pyruvate transaminase: 127720154.
Step 8: Hydroxypyruvate => D-Glycerate. D-Glycerate + NAD+ <=> Hydroxypyruvate + NADH + H+ (R01388, EC 1.1.1.81). Catalysed by glyoxylate/hydroxypyruvate reductase: 127715663, 127717927, 127719484, 127719486. Alternatively: D-Glycerate + NADP+ <=> Hydroxypyruvate + NADPH + H+ (R01392, EC 1.1.1.79, 1.1.1.81). Catalysed by glyoxylate/hydroxypyruvate reductase: 127715663, 127717927, 127719484, 127719486.
Step 9: D-Glycerate => 3-Phospho-D-glycerate. Reaction R01514. No gene is listed for this step.
Step 10: From the product of step 7: Glycine => Ammonia. Glycine + Tetrahydrofolate + NAD+ <=> 5,10-Methylenetetrahydrofolate + Ammonia + CO2 + NADH + H+ (R01221, EC 1.4.1.27). Catalysed by glycine cleavage system P protein (glycine dehydrogenase): 127705496; dihydrolipoyl dehydrogenase: 127702260; glycine cleavage system T protein (aminomethyltransferase): 127724029; glycine cleavage system H protein: 127703195.

Glyoxylate cycle (module M00012, partly present)
Step 1: Acetyl-CoA + Oxaloacetate <=> Citrate. Citrate + CoA <=> Acetyl-CoA + H2O + Oxaloacetate (R00351, EC 2.3.3.1). Catalysed by citrate synthase: 127730479.
Step 2: Citrate <=> cis-Aconitate. Citrate <=> cis-Aconitate + H2O (R01325, EC 4.2.1.3). Catalysed by aconitate hydratase: 127709347, 127721822.
Step 3: cis-Aconitate <=> Isocitrate. Isocitrate <=> cis-Aconitate + H2O (R01900, EC 4.2.1.3). Catalysed by aconitate hydratase: 127709347, 127721822.
Step 4: Isocitrate => Glyoxylate. Reaction R00479. No gene is listed for this step.
Step 5: Acetyl-CoA + Glyoxylate => (S)-Malate. Reaction R00472 or R00473 then R10612. No gene is listed for this step.
Step 6: (S)-Malate <=> Oxaloacetate. (S)-Malate + NAD+ <=> Oxaloacetate + NADH + H+ (R00342, EC 1.1.1.37). Catalysed by malate dehydrogenase: 127698818; malate dehydrogenase: 127710829, 127712698.

Further reactions
  Acetyl-CoA => Acetoacetyl-CoA. 2 Acetyl-CoA <=> CoA + Acetoacetyl-CoA (R00238, EC 2.3.1.9). Catalysed by acetyl-CoA C-acetyltransferase: 127726554.
  (2S)-Ethylmalonyl-CoA <=> (2R)-Ethylmalonyl-CoA (R09979, EC 5.1.99.1). Catalysed by methylmalonyl-CoA/ethylmalonyl-CoA epimerase: 127734573.
  Glycolate <=> Glyoxylate. Glycolate + NADP+ <=> Glyoxylate + NADPH + H+ (R00465, EC 1.1.1.79). Catalysed by glyoxylate/hydroxypyruvate reductase: 127715663, 127717927, 127719484, 127719486.
  L-Glutamate => L-Glutamine. ATP + L-Glutamate + Ammonia <=> ADP + Orthophosphate + L-Glutamine (R00253, EC 6.3.1.2). Catalysed by glutamine synthetase: 127723571, 127729025.
  Hydroxypyruvate <=> 2-Hydroxy-3-oxopropanoate (R01394, EC 5.3.1.22). Catalysed by hydroxypyruvate isomerase: 127701327.
  D-Glycerate => 2-Phospho-D-glycerate. D-Glycerate + ATP <=> 2-Phospho-D-glycerate + ADP (R08572, EC 2.7.1.165). Catalysed by glycerate 2-kinase: 127731157.
  Acetate => Acetyl-CoA. ATP + Acetate + CoA <=> AMP + Diphosphate + Acetyl-CoA (R00235, EC 6.2.1.1). Catalysed by acetyl-CoA synthetase: 127698940, 127733950.
  4-Hydroxy-2-oxoglutarate <=> Pyruvate + Glyoxylate (R00470, EC 4.1.3.16). Catalysed by 4-hydroxy-2-oxoglutarate aldolase: 127733312.
  N-Formylderivatives => Formate. L-Formylkynurenine + H2O <=> Formate + L-Kynurenine (R01959, EC 3.5.1.9). Catalysed by arylformamidase: 127725797.

Modules complete in this genome
  Propanoyl-CoA metabolism, propanoyl-CoA => succinyl-CoA (M00741)
  Glycine cleavage system (M00621)
